3-hydroxypropanoate/4-hydroxybutanate cycle in Fistulifera solaris
Subsystem of 16bestgem Fistulifera solaris, a genome-scale metabolic model of Fistulifera solaris. It holds 7 reactions and 58 genes.

reaction | equation | compartment | EC | gene rule | PMID
acetyl-CoA acyltransferase 2 | 2 acetyl-CoA <-> acetoacetyl-CoA + coenzyme A | cytosol | - | (FisN_16Hh157 and FisN_16Lh157) or (FisN_21Hh275 and FisN_21Lh275) or (FisN_20Hh178 and FisN_20Lh178) or (FisN_10Lh167 and FisN_10Hh167) or (FisN_26Lh168 and FisN_26Hh168) | -
enoyl-CoA hydratase / 3-hydroxyacyl-CoA dehydrogenase / 3,2-trans-enoyl-CoA isomerase | (S)-3-hydroxybutanoyl-CoA + NAD+ <-> acetoacetyl-CoA + NADH + H+ | cytosol | - | (FisN_11Lh032 and FisN_11Hh032) or (FisN_8Hh286 and FisN_8Lh286) or (FisN_5Lh112 and FisN_5Hh112) or (FisN_25Hh091 and FisN_25Lh091) or (FisN_21Hh275 and FisN_21Lh275) or (FisN_10Lh167 and FisN_10Hh167) | -
Propanoyl-CoA:carbon-dioxide ligase (ADP-forming) | ATP + propanoyl-CoA + hydrogencarbonate <-> H+ + (S)-methylmalonyl-CoA + phosphate + ADP | cytosol | - | (FisN_4Hh117 and FisN_4Lh117) or (FisN_2Hh086 and FisN_2Lh086) or (FisN_25Hh031 and FisN_25Lh031) or (FisN_37Hh012 and FisN_37Lh012) or (FisN_15Lh062 and FisN_15Hh062) or (FisN_3Lh371 and FisN_3Hh371) | -
3-hydroxy acid dehydrogenase / malonic semialdehyde reductase | 3-oxopropanoate + NADPH + H+ -> 3-hydroxypropanoate + NADP+ | cytosol | - | FisN_28Hh015 | -
carbonic anhydrase | hydrogencarbonate + H+ <-> CO2 + H2O | cytosol | - | (FisN_24Hh156 and FisN_24Lh156) or (FisN_6Lh083 and FisN_6Hh083) or (FisN_21Hh257 and FisN_21Lh257) or (FisN_10Hh027 and FisN_10Lh027) or (FisN_16Lh047 and FisN_16Hh047) or (FisN_33Hh014 and FisN_33Hh032 and FisN_33Lh032 and FisN_33Lh031 and FisN_33Hh031 and FisN_33Lh014) | -
acetyl-CoA carboxylase / biotin carboxylase 1 | hydrogencarbonate + a [biotin carboxyl-carrier-protein dimer]-N6-biotinyl-L-lysine + ATP -> phosphate + a [carboxyl-carrier protein dimer]-N6-carboxybiotinyl-L-lysine + ADP + H+ | cytosol | - | (FisN_19Hh141 and FisN_19Lh141) or (FisN_25Hh031 and FisN_25Lh031) or (FisN_22Lh187 and FisN_22Hh187 and FisN_39Hh002 and FisN_39Lh002) or (FisN_3Hh479 and FisN_3Lh479) or (FisN_2Hu028 and FisN_2Lh013 and FisN_2Hh013) or (FisN_3Lh479 and FisN_3Hh479 and FisN_19Hh141 and FisN_19Lh141) | -
acetyl-CoA carboxylase / biotin carboxylase 1 | acetyl-CoA + a [carboxyl-carrier protein dimer]-N6-carboxybiotinyl-L-lysine -> malonyl-CoA + a [biotin carboxyl-carrier-protein dimer]-N6-biotinyl-L-lysine | cytosol | - | (FisN_19Hh141 and FisN_19Lh141) or (FisN_22Lh187 and FisN_22Hh187 and FisN_39Hh002 and FisN_39Lh002) or (FisN_3Hh479 and FisN_3Lh479) or (FisN_4Hh117 and FisN_4Lh117) or (FisN_37Hh012 and FisN_37Lh012) or (FisN_3Lh479 and FisN_3Hh479 and FisN_19Hh141 and FisN_19Lh141) or (FisN_15Lh062 and FisN_15Hh062) or (FisN_2Hh086 and FisN_2Lh086) or (FisN_3Lh371 and FisN_3Hh371) | -

Genes: FisN_16Hh157, FisN_16Lh157, FisN_21Hh275, FisN_21Lh275, FisN_20Hh178, FisN_20Lh178, FisN_10Lh167, FisN_10Hh167, FisN_26Lh168, FisN_26Hh168, FisN_19Hh141, FisN_19Lh141, FisN_25Hh031, FisN_25Lh031, FisN_22Lh187, FisN_22Hh187, FisN_39Hh002, FisN_39Lh002, FisN_3Hh479, FisN_3Lh479, FisN_2Hu028, FisN_2Lh013, FisN_2Hh013, FisN_4Hh117, FisN_4Lh117, FisN_2Hh086, FisN_2Lh086, FisN_37Hh012, FisN_37Lh012, FisN_15Lh062, FisN_15Hh062, FisN_3Lh371, FisN_3Hh371, FisN_11Lh032, FisN_11Hh032, FisN_8Hh286, FisN_8Lh286, FisN_5Lh112, FisN_5Hh112, FisN_25Hh091, FisN_25Lh091, FisN_28Hh015, FisN_24Hh156, FisN_24Lh156, FisN_6Lh083, FisN_6Hh083, FisN_21Hh257, FisN_21Lh257, FisN_10Hh027, FisN_10Lh027, FisN_16Lh047, FisN_16Hh047, FisN_33Hh014, FisN_33Hh032, FisN_33Lh032, FisN_33Lh031, FisN_33Hh031, FisN_33Lh014